Amino acids and related molecules in Salinimicrobium xinjiangense DSM 19287
Subsystem of EMBL GEMs Salinimicrobium xinjiangense DSM 19287, a genome-scale metabolic model of Salinimicrobium xinjiangense DSM 19287. It holds 8 reactions and 5 genes.
The model file names no subsystems; reactions are grouped by the subsystem or pathway that their identifiers have in BiGG, VMH, KEGG or MetaCyc, so a group may be only a fragment of its pathway.

- L-Glutamine + 5-[(5-phospho-1-deoxyribulos-1-ylamino)methylideneamino]-1-(5-phosphoribosyl)imidazole-4-carboxamide -> 5-Amino-1-(5-Phospho-D-ribosyl)imidazole-4-carboxamide + D-erythro-1-(Imidazol-4-yl)glycerol 3-phosphate + L-Glutamate + 2 H+ in the cytosol. Imidazole glycerol 3 phosphate synthase (EC 2.4.2.-, 4.1.3.-, 4.3.2.), encoded by WP_029036838.1.
- H2O + 4-Imidazolone-5-propanoate -> N-Formimidoyl-L-glutamate in the cytosol. Imidazolonepropionase (EC 3.5.2, 3.5.2.7), encoded by WP_029037518.1.
- CoA + NAD+ + S Methylmalonate semialdehyde -> CO2 + NADH + Propanoyl-CoA in the cytosol. Methylmalonate semialdehyde dehydrogenase  acylating, no gene assigned.
- Carbamoyl phosphate + L Ornithine <-> L-Citrulline + H+ + Phosphate in the cytosol. Ornithine carbamoyltransferase (EC 2.1.3.3), encoded by WP_029035959.1.
- O-Succinyl-L-homoserine + Methanethiol -> H+ + L-Methionine + Succinate in the cytosol. O succinylhomoserine lyase  methanethiol (EC 4.2.99.9), no gene assigned.
- Hydrogen peroxide + L-Methionine -> H2O + L Methionine S oxide in the cytosol. L methionine S oxide reductase  H2O2, encoded by WP_029036138.1.
- Reduced thioredoxin + L Methionine S oxide -> H2O + L-Methionine + Oxidized thioredoxin in the cytosol. L methionine S oxide reductase  trdrd (EC 1.8.4.13, 1.8.4.14), encoded by WP_029036138.1.
- L-Cysteine + H2O -> H+ + Hydrogen sulfide + Ammonium + Pyruvate in the cytosol. Tryptophanase  L cysteine (EC 4.4.1.1, 4.4.1.28, 4.4.1.8), encoded by WP_029038136.1.